spirapril pharmacodynamics pathway
Rattus rattus, Rat Genome Database Pathway Ontology annotations

The pathway of spirapril-target interaction and of the biochemical or physiological responses to drug. The drug is an ACE inhibitor used for the treatment of hypertension and also for other cardiovascular and kidney diseases. Genetic variations can cause differences in the response of the organism to the drug.

Identifier: PW:0001827
Parent terms: is a ACE inhibitor pharmacodynamics pathway; is a spirapril drug pathway
Evidence codes: ISO sequence orthology

Genes annotated directly (3):
- Ren (renin): ISO from SMPDB
- Agtr1 (angiotensin II receptor type 1): ISO from SMPDB
- Agt (angiotensinogen): ISO from SMPDB
